RNA processing > organelle machinery > pre-mRNA splicing > mitochondrial RNA splicing > group-II intron splicing > splicing factor (MISF68)
Vaccinium macrocarpon, MapMan bin assignment (PLAZA 5.0)

Identifier: 16.11.4.2.1.11
Parent bin: RNA processing > organelle machinery > pre-mRNA splicing > mitochondrial RNA splicing > group-II intron splicing

Genes assigned to this bin (1):
- vmacro16952
